Path2Models BMID000000142733: Biosynthesis of unsaturated fatty acids
Organism: Thielavia heterothallica (strain ATCC 42464 / BCRC 31852 / DSM 1799)
11 reactions and 14 genes.
The model assigns no subsystems; reactions are grouped by the KEGG pathway of their KEGG reaction, so a group may be only a fragment of its pathway. Arrows are two-way because the pipeline did not curate directions.

reaction | equation | compartment | EC | gene rule | PMID
R07763 | H(+) + 3-Oxostearoyl-[acp] + NADPH <-> 3-Hydroxyoctadecanoyl-[acp] + NADP(+) | intracellular | 1.1.1.100 | MYCTH_2064803 or MYCTH_2127410 or MYCTH_2299448 or MYCTH_2308261 or MYCTH_2310645 | -
R07764 | H2O + (2E)-Octadecenoyl-[acp] <-> 3-Hydroxyoctadecanoyl-[acp] | intracellular | 4.2.1.134 | MYCTH_2304523 | -
R07759 | H(+) + 3-oxooctadecanoyl-CoA(4-) + NADPH <-> 3-hydroxyoctadecanoyl-CoA(4-) + NADP(+) | intracellular | 1.1.1.-, 1.1.1.211, 1.1.1.330 | MYCTH_2064803 or MYCTH_2127410 or MYCTH_2299448 or MYCTH_2308261 or MYCTH_2310645 | -
R07760 | H2O + trans-2-octadecenoyl-CoA(4-) <-> 3-hydroxyoctadecanoyl-CoA(4-) | intracellular | 4.2.1.-, 4.2.1.134, 4.2.1.17, 4.2.1.74 | MYCTH_2304523 | -
R07761 | H(+) + NADPH + trans-2-octadecenoyl-CoA(4-) <-> stearoyl-CoA(4-) + NADP(+) | intracellular | 1.3.1.-, 1.3.1.38 | MYCTH_2145474 | -
steroyl-CoA,hydrogen-donor:oxygen oxidoreductase | 2 H(+) + 2 ferrocytochrome b5 + stearoyl-CoA(4-) + dioxygen <-> 2 ferricytochrome b5 + 2 H2O + oleoyl-CoA(4-) | intracellular | 1.14.19.1 | MYCTH_109620 | -
Palmitoyl-CoA hydrolase | H2O + palmitoyl-CoA <-> H(+) + palmitate + CoA | intracellular | 3.1.2.2, 3.1.2.22 | MYCTH_2310394 or MYCTH_2141082 or MYCTH_2299360 or MYCTH_2306357 | -
R07758 | H(+) + malonyl-CoA(5-) + palmitoyl-CoA <-> CoA + CO(2) + 3-oxooctadecanoyl-CoA(4-) | intracellular | 2.3.1.199 | MYCTH_79157 | -
R07762 | CO(2) + 3-Oxostearoyl-[acp] + holo-[acyl-carrier protein] <-> carboxyacetyl-[acyl-carrier protein] + palmitoyl-[acyl-carrier protein] | intracellular | 2.3.1.179, 2.3.1.199, 2.3.1.41 | MYCTH_2303929 or MYCTH_79157 | -
R07765 | H(+) + NADH(2-) + (2E)-Octadecenoyl-[acp] <-> Octadecanoyl-[acyl-carrier protein] + NAD(+) | intracellular | 1.3.1.93 | MYCTH_2145474 | -
Acyl-[acyl-carrier-protein],hydrogen-donor:oxygen oxidoreductase | Oleoyl-[acyl-carrier protein] + 2 H2O + an oxidized electron acceptor <-> Octadecanoyl-[acyl-carrier protein] + AH2 + dioxygen | intracellular | 1.14.19.2 | MYCTH_109620 | -